A KEGG organism pathway
Organism: Streptantibioticus cattleyicolor NRRL 8057 = DSM 46488 (Prokaryotes > Bacteria > Actinomycetota > Streptantibioticus)
Projected from a reference pathway through KEGG orthologs, so not all of it need apply to this organism.

## Reaction sequence 1
1) Acetyl-CoA + Oxaloacetate <=> Citrate. Citrate + CoA <=> Acetyl-CoA + H2O + Oxaloacetate (R00351, EC 2.3.3.1). Catalysed by citrate synthase: SCAT_0863, SCAT_0864, gltA (SCAT_1837), citA (SCAT_2400).
2) Citrate <=> Isocitrate. Citrate <=> cis-Aconitate + H2O (R01325, EC 4.2.1.3). Catalysed by aconitate hydratase: citB (SCAT_4671). Then: Isocitrate <=> cis-Aconitate + H2O (R01900, EC 4.2.1.3). Catalysed by aconitate hydratase: citB. Alternatively: Citrate <=> Isocitrate (R01324, EC 4.2.1.3). Catalysed by aconitate hydratase: citB.
3) Isocitrate => 2-Oxoglutarate. Isocitrate + NADP+ <=> Oxalosuccinate + NADPH + H+ (R01899, EC 1.1.1.42). Catalysed by isocitrate dehydrogenase: icd (SCAT_p1101). Then: Oxalosuccinate <=> 2-Oxoglutarate + CO2 (R00268, EC 1.1.1.42). Catalysed by isocitrate dehydrogenase: icd. Alternatively: Isocitrate + NADP+ <=> 2-Oxoglutarate + CO2 + NADPH + H+ (R00267, EC 1.1.1.42). Catalysed by isocitrate dehydrogenase: icd.
4) 2-Oxoglutarate + Enzyme N6-(lipoyl)lysine => [Dihydrolipoyllysine-residue succinyltransferase] S-succinyldihydrolipoyllysine. 2-Oxoglutarate + Thiamin diphosphate <=> 3-Carboxy-1-hydroxypropyl-ThPP + CO2 (R00621, EC 1.2.4.2). Catalysed by multifunctional 2-oxoglutarate metabolism enzyme: kgd (SCAT_4124). Then: 3-Carboxy-1-hydroxypropyl-ThPP + Enzyme N6-(lipoyl)lysine <=> [Dihydrolipoyllysine-residue succinyltransferase] S-succinyldihydrolipoyllysine + Thiamin diphosphate (R03316, EC 1.2.4.2). Catalysed by multifunctional 2-oxoglutarate metabolism enzyme: kgd. Alternatively: 2-Oxoglutarate + Enzyme N6-(lipoyl)lysine <=> [Dihydrolipoyllysine-residue succinyltransferase] S-succinyldihydrolipoyllysine + CO2 (R01700, EC 1.2.4.2). Catalysed by multifunctional 2-oxoglutarate metabolism enzyme: kgd.
5) [Dihydrolipoyllysine-residue succinyltransferase] S-succinyldihydrolipoyllysine <=> Succinyl-CoA + Enzyme N6-(dihydrolipoyl)lysine. Succinyl-CoA + Enzyme N6-(dihydrolipoyl)lysine <=> CoA + [Dihydrolipoyllysine-residue succinyltransferase] S-succinyldihydrolipoyllysine (R02570, EC 2.3.1.61). Catalysed by 2-oxoglutarate dehydrogenase E2 component (dihydrolipoamide succinyltransferase): SCAT_p1480; multifunctional 2-oxoglutarate metabolism enzyme: kgd.
6) Enzyme N6-(dihydrolipoyl)lysine <=> Enzyme N6-(lipoyl)lysine. Enzyme N6-(dihydrolipoyl)lysine + NAD+ <=> Enzyme N6-(lipoyl)lysine + NADH + H+ (R07618, EC 1.8.1.4). Catalysed by dihydrolipoyl dehydrogenase: lpd (SCAT_0117), lpdV (SCAT_1303).
- Alternative to steps 4-5: 2-Oxoglutarate <=> Succinyl-CoA. 2 Reduced ferredoxin + Succinyl-CoA + CO2 + 2 H+ <=> 2 Oxidized ferredoxin + 2-Oxoglutarate + CoA (R01197, EC 1.2.7.11, 1.2.7.3). Catalysed by 2-oxoglutarate/2-oxoacid ferredoxin oxidoreductase subunit alpha: SCAT_3505; 2-oxoglutarate/2-oxoacid ferredoxin oxidoreductase subunit beta: SCAT_3504.
7) Succinyl-CoA <=> Succinate. ATP + Succinate + CoA <=> ADP + Orthophosphate + Succinyl-CoA (R00405, EC 6.2.1.5). Catalysed by succinyl-CoA synthetase alpha subunit: sucD (SCAT_3703); succinyl-CoA synthetase beta subunit: sucC (SCAT_3702).
8) Succinate <=> Fumarate. Quinone + Succinate <=> Hydroquinone + Fumarate (R02164, EC 1.3.5.1). Catalysed by succinate dehydrogenase flavoprotein subunit: sdhA (SCAT_3761), SCAT_3958, SCAT_5085; succinate dehydrogenase iron-sulfur subunit: sdhB (SCAT_3760), sdhB (SCAT_3957), SCAT_5084; succinate dehydrogenase cytochrome b subunit: SCAT_3763, SCAT_5086; succinate dehydrogenase membrane anchor subunit: sdhD (SCAT_3762).
9) Fumarate <=> (S)-Malate. (S)-Malate <=> Fumarate + H2O (R01082, EC 4.2.1.2). Catalysed by fumarate hydratase, class I: fumB (SCAT_3911); fumarate hydratase, class II: fumC (SCAT_3910).
10) (S)-Malate <=> Oxaloacetate. (S)-Malate + NAD+ <=> Oxaloacetate + NADH + H+ (R00342, EC 1.1.1.37). Catalysed by malate dehydrogenase: mdh (SCAT_3714).

## Reaction sequence 2
1) Pyruvate + Thiamin diphosphate => 2-(alpha-Hydroxyethyl)thiamine diphosphate. Pyruvate + Thiamin diphosphate <=> 2-(alpha-Hydroxyethyl)thiamine diphosphate + CO2 (R00014, EC 1.2.4.1). Catalysed by pyruvate dehydrogenase E1 component subunit alpha: pdhA (SCAT_4425); pyruvate dehydrogenase E1 component subunit beta: PDH (SCAT_4424); pyruvate dehydrogenase E1 component: aceE (SCAT_1481).
2) 2-(alpha-Hydroxyethyl)thiamine diphosphate + Enzyme N6-(lipoyl)lysine <=> [Dihydrolipoyllysine-residue acetyltransferase] S-acetyldihydrolipoyllysine + Thiamin diphosphate (R03270, EC 1.2.4.1). Catalysed by pyruvate dehydrogenase E1 component subunit alpha: pdhA; pyruvate dehydrogenase E1 component subunit beta: PDH; pyruvate dehydrogenase E1 component: aceE.
3) [Dihydrolipoyllysine-residue acetyltransferase] S-acetyldihydrolipoyllysine <=> Acetyl-CoA + Enzyme N6-(dihydrolipoyl)lysine. Acetyl-CoA + Enzyme N6-(dihydrolipoyl)lysine <=> CoA + [Dihydrolipoyllysine-residue acetyltransferase] S-acetyldihydrolipoyllysine (R02569, EC 2.3.1.12). Catalysed by pyruvate dehydrogenase E2 component (dihydrolipoyllysine-residue acetyltransferase): sucB (SCAT_1304), pdhC (SCAT_4423).
- Alternative to steps 1-3: Pyruvate => Acetyl-CoA. Pyruvate + CoA + NAD+ <=> Acetyl-CoA + CO2 + NADH + H+ (R00209, EC 1.2.1.104). Catalysed by pyruvate dehydrogenase E1 component subunit alpha: pdhA; pyruvate dehydrogenase E1 component subunit beta: PDH; pyruvate dehydrogenase E1 component: aceE; dihydrolipoyl dehydrogenase: lpd, lpdV; pyruvate dehydrogenase E2 component (dihydrolipoyllysine-residue acetyltransferase): sucB, pdhC. Alternatively: 2 Reduced ferredoxin + Acetyl-CoA + CO2 + 2 H+ <=> 2 Oxidized ferredoxin + Pyruvate + CoA (R01196, EC 1.2.7.11). Catalysed by 2-oxoglutarate/2-oxoacid ferredoxin oxidoreductase subunit alpha: SCAT_3505; 2-oxoglutarate/2-oxoacid ferredoxin oxidoreductase subunit beta: SCAT_3504.
4) Enzyme N6-(dihydrolipoyl)lysine <=> Enzyme N6-(lipoyl)lysine. Reaction R07618 (lpd, lpdV), as in step 6 of reaction sequence 1.

## Further reactions
- Oxaloacetate => Phosphoenolpyruvate. GTP + Oxaloacetate <=> GDP + Phosphoenolpyruvate + CO2 (R00431, EC 4.1.1.32). Catalysed by phosphoenolpyruvate carboxykinase (GTP): pckG (SCAT_3865).
- Oxaloacetate => Phosphoenolpyruvate. ITP + Oxaloacetate <=> IDP + Phosphoenolpyruvate + CO2 (R00726, EC 4.1.1.32). Catalysed by phosphoenolpyruvate carboxykinase (GTP): pckG.

## Compounds on the reference map, across all species
Pyruvate; Acetyl-CoA; 2-Oxoglutarate; Oxaloacetate; Succinate; Thiamin diphosphate; Phosphoenolpyruvate; Succinyl-CoA; Fumarate; (S)-Malate; Citrate; Isocitrate; cis-Aconitate; 2-(alpha-Hydroxyethyl)thiamine diphosphate; Oxalosuccinate; 3-Carboxy-1-hydroxypropyl-ThPP; Enzyme N6-(lipoyl)lysine; Enzyme N6-(dihydrolipoyl)lysine; [Dihydrolipoyllysine-residue succinyltransferase] S-succinyldihydrolipoyllysine; [Dihydrolipoyllysine-residue acetyltransferase] S-acetyldihydrolipoyllysine

This pathway is Citrate cycle (TCA cycle) - Streptantibioticus cattleyicolor NRRL 8057 = DSM 46488.
KEGG pathway sct00020
Class: Metabolism > Carbohydrate metabolism

The citrate cycle (TCA cycle, Krebs cycle) is an important aerobic pathway for the final steps of the oxidation of carbohydrates and fatty acids. The cycle starts with acetyl-CoA, the activated form of acetate, derived from glycolysis and pyruvate oxidation for carbohydrates and from beta oxidation of fatty acids. The two-carbon acetyl group in acetyl-CoA is transferred to the four-carbon compound of oxaloacetate to form the six-carbon compound of citrate. In a series of reactions two carbons in citrate are oxidized to CO2 and the reaction pathway supplies NADH for use in the oxidative phosphorylation and other metabolic processes. The pathway also supplies important precursor metabolites including 2-oxoglutarate. At the end of the cycle the remaining four-carbon part is transformed back to oxaloacetate. According to the genome sequence data, many organisms seem to lack genes for the full cycle, but contain genes for specific segments.

## Modules complete in this genome
- Citrate cycle, first carbon oxidation, oxaloacetate => 2-oxoglutarate (M00010)
- Citrate cycle, second carbon oxidation, 2-oxoglutarate => oxaloacetate (M00011)
- Gluconeogenesis, oxaloacetate => fructose-6P (M00003)
- Citrate cycle (TCA cycle, Krebs cycle) (M00009)
- Pyruvate oxidation, pyruvate => acetyl-CoA (M00307)

## Related pathways
- Glycolysis / Gluconeogenesis; Ascorbate and aldarate metabolism; Fatty acid biosynthesis; Fatty acid degradation; Oxidative phosphorylation; Arginine biosynthesis; Alanine, aspartate and glutamate metabolism; Valine, leucine and isoleucine degradation; Tyrosine metabolism; D-Amino acid metabolism; Glyoxylate and dicarboxylate metabolism
